Menaquinone biosynthesis in Brucella ovis ATCC 25840

Class: Quinol/quinone metabolism. Proteins placed by automatic annotation (unreviewed entries).

Sub-pathway: menaquinol from 1,4-dihydroxy-2-naphthoate
Step 2 of 2: demethylmenaquinone methyltransferase (EC 2.1.1.163); 2-methoxy-6-polyprenyl-1,4-benzoquinol methylase (EC 2.1.1.201). Genes: ubiE (BOV_A1004, A0A0H3ASE3)
  a 2-demethylmenaquinol + S-adenosyl-L-methionine = a menaquinol + S-adenosyl-L-homocysteine + H(+) [RHEA:42640]
  a 2-methoxy-6-(all-trans-polyprenyl)benzene-1,4-diol + S-adenosyl-L-methionine = a 5-methoxy-2-methyl-3-(all-trans-polyprenyl)benzene-1,4-diol + S-adenosyl-L-homocysteine + H(+) [RHEA:28286]
